Non-phosphorylated Entner-Doudoroff pathway in Amedibacterium intestinale 9CBEGH2

Genome GCF_010537335.1 (Erysipelotrichia); 5 of 11 orthologous groups present.

- Gdh, Glucose 1-dehydrogenase (COG1063; EC 1.1.1.47): A9CBEGH2_RS03845 (WP_118361925.1, 419 aa)
- CutA, Glyceraldehyde dehydrogenase large chain (COG1529; EC 1.2.99.8): A9CBEGH2_RS06190 (WP_163051684.1, 758 aa)
- CutB, Glyceraldehyde dehydrogenase medium chain (COG1319; EC 1.2.99.8): A9CBEGH2_RS06200 (WP_115715369.1, 259 aa)
- CutC, Glyceraldehyde dehydrogenase small chain (COG2080; EC 1.2.99.8): A9CBEGH2_RS06195 (WP_115715368.1, 153 aa)
- GarK, Glycerate 2-kinase (COG1929; EC 2.7.1.165): A9CBEGH2_RS00785 (WP_115714396.1, 377 aa)
Not found in this genome: Gld (COG2303), Gnl (COG3386), GntK (COG3265), GntF (COG1070), Gad (COG4948), GckA (COG2379)
